A KEGG organism pathway
Organism: Thalassotalea fonticola (Prokaryotes > Bacteria > other Gammaproteobacteria > Thalassotalea)
The steps and any description are KEGG's general ones. This genome's genes are matched to them by orthology.
Only part of this genome's gene assignments is listed here.

Reactions:
2-Hydroxy-2,4-pentadienoate => 4-Hydroxy-2-oxopentanoate. 2-Hydroxy-2,4-pentadienoate + H2O <=> 4-Hydroxy-2-oxopentanoate (R02601, EC 4.2.1.80). Catalysed by 2-keto-4-pentenoate hydratase: mhpD (RI844_19340).
4-Hydroxy-2-oxopentanoate => Acetaldehyde. Acetaldehyde + Pyruvate <=> 4-Hydroxy-2-oxopentanoate (R00750, EC 4.1.3.39). Catalysed by 4-hydroxy 2-oxovalerate aldolase: dmpG (RI844_19350).
Acetaldehyde <=> Acetyl-CoA. Acetaldehyde + CoA + NAD+ <=> Acetyl-CoA + NADH + H+ (R00228, EC 1.2.1.10). Catalysed by acetaldehyde dehydrogenase: RI844_19345.
Phenylpyruvate <=> L-Phenylalanine. L-Phenylalanine + 2-Oxoglutarate <=> Phenylpyruvate + L-Glutamate (R00694, EC 2.6.1.1, 2.6.1.9). Catalysed by aspartate aminotransferase: RI844_11845; histidinol-phosphate aminotransferase: hisC (RI844_01175).
L-Phenylalanine => L-Tyrosine. Tetrahydrobiopterin + L-Phenylalanine + Oxygen <=> Dihydrobiopterin + L-Tyrosine + H2O (R01795, EC 1.14.16.1). Catalysed by phenylalanine-4-hydroxylase: phhA (RI844_20040).

The pathway described above: Phenylalanine metabolism - Thalassotalea fonticola
KEGG pathway tft00360
Class: Metabolism > Amino acid metabolism
